L-arginine biosynthesis in Cryobacterium lactosi

Class: Amino-acid biosynthesis. Proteins placed by automatic annotation (unreviewed entries).

Sub-pathway: N(2)-acetyl-L-ornithine from L-glutamate
Step 1 of 4: amino-acid N-acetyltransferase (EC 2.3.1.1); glutamate N-acetyltransferase (EC 2.3.1.35). Genes: argJ (E3T61_05805, A0A4R9BYN1)
  L-glutamate + acetyl-CoA = N-acetyl-L-glutamate + CoA + H(+) [RHEA:24292]
  N(2)-acetyl-L-ornithine + L-glutamate = N-acetyl-L-glutamate + L-ornithine [RHEA:15349]
Step 2 of 4: acetylglutamate kinase (EC 2.7.2.8). Genes: argB (E3T61_05800, A0A4R9BXV5)
  N-acetyl-L-glutamate + ATP = N-acetyl-L-glutamyl 5-phosphate + ADP [RHEA:14629]
Step 3 of 4: N-acetyl-gamma-glutamyl-phosphate reductase (EC 1.2.1.38). Genes: argC (E3T61_05810, A0A4R9BXC0)
  N-acetyl-L-glutamate 5-semialdehyde + phosphate + NADP(+) = N-acetyl-L-glutamyl 5-phosphate + NADPH + H(+) [RHEA:21588]

Sub-pathway: carbamoyl phosphate from bicarbonate
Step 1 of 1: carbamoyl-phosphate synthase (glutamine-hydrolyzing) (EC 6.3.5.5). Genes: carA (E3T61_02765, A0A4R9C0G2)
  hydrogencarbonate + L-glutamine + 2 ATP + H2O = carbamoyl phosphate + L-glutamate + 2 ADP + phosphate + 2 H(+) [RHEA:18633]
  L-glutamine + H2O = L-glutamate + NH4(+) [RHEA:15889]
Step 1 of 1: carbamoyl-phosphate synthase (glutamine-hydrolyzing) (EC 6.3.5.5); carbamoyl-phosphate synthase (ammonia) (EC 6.3.4.16). Genes: carB (E3T61_02760, A0A4V3IXX7)
  hydrogencarbonate + L-glutamine + 2 ATP + H2O = carbamoyl phosphate + L-glutamate + 2 ADP + phosphate + 2 H(+) [RHEA:18633]
  hydrogencarbonate + NH4(+) + 2 ATP = carbamoyl phosphate + 2 ADP + phosphate + 2 H(+) [RHEA:18029]

Sub-pathway: L-arginine from L-ornithine and carbamoyl phosphate
Step 2 of 3: argininosuccinate synthase (EC 6.3.4.5). Genes: argG (E3T61_05785, A0A4R9BYX2)
  L-citrulline + L-aspartate + ATP = 2-(N(omega)-L-arginino)succinate + AMP + diphosphate + H(+) [RHEA:10932]
Step 3 of 3: argininosuccinate lyase (EC 4.3.2.1). Genes: argH (E3T61_05780, A0A4V3IXR6)
  2-(N(omega)-L-arginino)succinate = fumarate + L-arginine [RHEA:24020]
